A KEGG organism pathway
Organism: Buttiauxella selenatireducens (Prokaryotes > Bacteria > Enterobacteria > Buttiauxella)
Genes are placed on KEGG's reference pathway by orthology. The organism may not use every step.
Only part of this genome's gene assignments is listed here.

Reactions
1-Hydroxymethylnaphthalene => 1-Naphthaldehyde. 1-Hydroxymethylnaphthalene + NAD+ <=> 1-Naphthaldehyde + NADH + H+ (R06917, EC 1.1.1.1). Catalysed by S-(hydroxymethyl)glutathione dehydrogenase / alcohol dehydrogenase: RHD99_11390; acetaldehyde dehydrogenase / alcohol dehydrogenase: adhE (RHD99_13020); alcohol dehydrogenase, propanol-preferring: adhP (RHD99_04365).
(2-Naphthyl)methanol => 2-Naphthaldehyde. (2-Naphthyl)methanol + NAD+ <=> 2-Naphthaldehyde + NADH + H+ (R06927, EC 1.1.1.1). Catalysed by S-(hydroxymethyl)glutathione dehydrogenase / alcohol dehydrogenase: RHD99_11390; acetaldehyde dehydrogenase / alcohol dehydrogenase: adhE; alcohol dehydrogenase, propanol-preferring: adhP.

The pathway described above: Naphthalene degradation - Buttiauxella selenatireducens
KEGG pathway bsel00626
Class: Metabolism > Xenobiotics biodegradation and metabolism
